L-glutamate biosynthesis V

Organism: Manihot esculenta
Source: CassavaCyc table of unknown date (computationally predicted pathway/genome database)

Identifier: PWY-4341
Pathway class: L-glutamate Biosynthesis
Evidence in the reference record: computational

Summary (from the reference record of this pathway):
Glutamate synthase (glutamine-oxoglutarate aminotransferase, GOGAT) is an important enzyme involved in ammonia (nitrogen) assimilation. Arabidopsis, like many other plants, has both NADH-dependent and Ferredoxin-dependent GOGAT (Fd-GOGAT). The ferredoxin-dependent GOGAT is the predominant form found in Arabidopsis. There are two genes in Arabidopsis encoding Fd-GOGAT. GLU1 is primarily expressed in the leaves and its expression is induced by light and sucrose, whereas GLU2 is preferentially expressed in roots. GLU1 plays a major role in assimilating the large amount of ammonia released from photorespiration and is also involved in primary nitrogen assimilation in leaves. GLU2 may be involved in primary nitrogen assimilation in roots.

Steps:
1. 2 L-glutamate + 2 oxidized ferredoxin [iron-sulfur] cluster <=> 2-oxoglutarate + L-glutamine + 2 reduced ferredoxin [iron-sulfur] cluster + 2 H+ (EC 1.4.7.1; GLUTAMATE-SYNTHASE-FERREDOXIN-RXN)
   enzyme: glutamate synthase (ferredoxin), encoded by Manes.09G005600

Genes (1): Manes.09G005600
